Pathway: Caprolactam degradation - Corynebacterium urogenitale
KEGG pathway cuo00930
Organism: Corynebacterium urogenitale (Prokaryotes > Bacteria > Actinomycetota > Corynebacterium)
Genes are placed on KEGG's reference pathway by orthology. The organism may not use every step.
Class: Metabolism > Xenobiotics biodegradation and metabolism

## Reactions
5-Carboxy-2-pentenoyl-CoA => (3S)-3-Hydroxyadipyl-CoA. 5-Carboxy-2-pentenoyl-CoA + H2O <=> (3S)-3-Hydroxyadipyl-CoA (R06942, EC 4.2.1.17). Catalysed by enoyl-CoA hydratase: echA1 (CUROG_02180); 3-hydroxyacyl-CoA dehydrogenase / enoyl-CoA hydratase / 3-hydroxybutyryl-CoA epimerase: fadJ (CUROG_01125).
(3S)-3-Hydroxyadipyl-CoA => 3-Oxoadipyl-CoA. (3S)-3-Hydroxyadipyl-CoA + NAD+ <=> 3-Oxoadipyl-CoA + NADH + H+ (R06941, EC 1.1.1.35). Catalysed by 3-hydroxyacyl-CoA dehydrogenase / enoyl-CoA hydratase / 3-hydroxybutyryl-CoA epimerase: fadJ.
